Path2Models BMID000000142248: Selenocompound metabolism
Organism: Dehalobacter sp. DCA
6 reactions and 9 genes.
The model assigns no subsystems; reactions are grouped by the KEGG pathway of their KEGG reaction, so a group may be only a fragment of its pathway. Arrows are two-way because the pipeline did not curate directions.

1. Hydrogen selenide:NADP+ oxidoreductase (MNXR15372_i), EC 1.8.1.2, 1.8.1.9
   2 H(+) + 3 H2O + 3 NADP(+) + hydrogen selenide <-> 5 H(+) + selenous acid + 3 NADPH  (intracellular)
   Genes: DHBDCA_p583

2. ATP:selenide, water phosphotransferase (MNXR4805_i), EC 2.7.9.3
   H2O + ATP + hydrogen selenide <-> H(+) + selenophosphate + AMP + phosphate  (intracellular)
   Genes: DHBDCA_p1501

3. selenophosphate:L-seryl-tRNASec selenium transferase (MNXR55909_i), EC 2.9.1.1
   H(+) + phosphate + L-selenocysteinyl-tRNA(Sec) <-> selenophosphate + L-seryl-tRNA(Sec)  (intracellular)
   Genes: DHBDCA_p1502

4. Selenomethionine:tRNAMet ligase (AMP-forming) (MNXR59708_i), EC 6.1.1.10
   diphosphate(3-) + AMP + Sem-tRNA(Met) <-> L-selenomethionine + ATP + tRNA(Met)  (intracellular)
   Genes: DHBDCA_p217

5. 5-methyltetrahydropteroyltri-L-glutamate:L-selenohomocysteine Se-methyltransferase (MNXR61122_i), EC 2.1.1.13, 2.1.1.14
   5 H(+) + L-selenomethionine + tetrahydropteroyltri-L-glutamate(4-) <-> 5 H(+) + selenohomocysteine + 5-methyltetrahydropteroyltri-L-glutamate(4-)  (intracellular)
   Genes: DHBDCA_p1157 or DHBDCA_p1223 or DHBDCA_p1714 or DHBDCA_p2017 or DHBDCA_p232

6. methaneselenol:NADP+ oxidoreductase (MNXR61128_i), EC 1.8.1.9
   2 H2O + 2 NADP(+) + methylselenol <-> 2 H(+) + Methylselenic acid + 2 NADPH  (intracellular)
   Genes: DHBDCA_p583